Tryptophan metabolism in Prevotella albensis DSM 11370
Subsystem of AGORA2 Prevotella albensis DSM 11370, a genome-scale metabolic model of Prevotella albensis DSM 11370, version 2.01. It holds 8 reactions and 7 genes.
Reactions are grouped by the subsystem they have in other AGORA2 strains.

1. anthranilate synthase, EC 4.1.3.27
   chorismate + L-glutamine -> anthranilate + L-glutamate + H+ + Pyruvate  (cytoplasm)
   Genes: g.207235.CDS.2206 and g.207235.CDS.2132

2. anthranilate phosphoribosyltransferase, EC 2.4.2.18
   anthranilate + 5-Phospho-alpha-D-ribose 1-diphosphate -> Diphosphate + N-(5-Phospho-D-ribosyl)anthranilate  (cytoplasm)
   Genes: g.207235.CDS.1963

3. phosphoribosylanthranilate isomerase, EC 5.3.1.24
   N-(5-Phospho-D-ribosyl)anthranilate <-> 1-(2-Carboxyphenylamino)-1-deoxy-D-ribulose 5-phosphate  (cytoplasm)
   Genes: g.207235.CDS.2100

4. indole-3-glycerol-phosphate synthase, EC 4.1.1.48
   1-(2-Carboxyphenylamino)-1-deoxy-D-ribulose 5-phosphate + H+ -> C-(3-Indolyl)-glycerol 3-phosphate + CO2 + H2O  (cytoplasm)
   Genes: g.207235.CDS.2046

5. tryptophan synthase (indoleglycerol phosphate), EC 4.2.1.20
   C-(3-Indolyl)-glycerol 3-phosphate + L-serine -> Glyceraldehyde 3-phosphate + H2O + L-tryptophan  (cytoplasm)
   Genes: g.207235.CDS.2139 and g.207235.CDS.2068

6. tryptophan synthase (indoleglycerol phosphate), EC 4.1.2.8, 4.2.1.20
   C-(3-Indolyl)-glycerol 3-phosphate -> Glyceraldehyde 3-phosphate + Indole  (cytoplasm)
   Genes: g.207235.CDS.2139 and g.207235.CDS.2068

7. tryptophan synthase (indole), EC 4.2.1.122, 4.2.1.20
   Indole + L-serine -> H2O + L-tryptophan  (cytoplasm)
   Genes: g.207235.CDS.2068 and g.207235.CDS.2139

8. anthranilate synthase 2, EC 4.1.3.27
   chorismate + Ammonium -> anthranilate + H2O + H+ + Pyruvate  (cytoplasm)
   Genes: g.207235.CDS.2206 and g.207235.CDS.2132

Genes: g.207235.CDS.1963, g.207235.CDS.2206, g.207235.CDS.2132, g.207235.CDS.2046, g.207235.CDS.2100, g.207235.CDS.2139, g.207235.CDS.2068